One carbon pool by folate in Gardnerella lacydonensis
Subsystem of 698956.3 (emmamglass/bacterialvaginosis_interactions), a genome-scale metabolic model of Gardnerella lacydonensis. It holds 14 reactions and 9 genes.
The model file names no subsystems; reactions are grouped by the subsystem or pathway that their identifiers have in BiGG, VMH, KEGG or MetaCyc, so a group may be only a fragment of its pathway.
Identifiers like lpil:LIP_0154 are KEGG genes, often of other species, which seem to stand in for this genome's matching genes.

reaction | equation | compartment | EC | gene rule | PMID
rxn32228_c: 5-Formyltetrahydrofolate Cyclo-Ligase | 5-Formyltetrahydrofolate + ATP -> 5-10-Methenyltetrahydrofolate + ADP + Phosphate | cytosol | 6.3.3.2 | lpil:LIP_0154 | -
rxn35246_c: Methenyltetrahydrofolate Cyclohydrolase | H+ + 10-Formyltetrahydrofolate <-> H2O + 5-10-Methenyltetrahydrofolate | cytosol | 3.5.4.9 | gvg:HMPREF0421_20985 | -
rxn32777_c: Methylenetetrahydrofolate Dehydrogenase (Nadp+) | NADPH + 5-10-Methenyltetrahydrofolate <-> NADP + 5-10-Methylenetetrahydrofolate | cytosol | 1.5.1.5 | gvg:HMPREF0421_20985 | -
rxn35346_c: 5-Methyltetrahydrofolate:Nad+ Oxidoreductase | NADH + H+ + 5-10-Methylenetetrahydrofolate <-> NAD + 5-Methyltetrahydrofolate | cytosol | 1.5.1.20 | gvh:HMPREF9231_0818 | -
rxn31870_c: 5,10-methylenetetrahydrofolate reductase (FADH)-(NADP) | NADPH + H+ + 5-10-Methylenetetrahydrofolate <-> NADP + 5-Methyltetrahydrofolate | cytosol | 1.5.1.20 | gvh:HMPREF9231_0818 | -
rxn35343_c: N2-Formyl-N1-(5-phospho-D-ribosyl)glycinamide formyltransferase | 2 H+ + Tetrahydrofolate + N-Formyl-GAR <-> H2O + 5-10-Methenyltetrahydrofolate + GAR | cytosol | 2.1.2.2 | gvg:HMPREF0421_20872 | -
rxn30128_c: 10-Formyltetrahydrofolate:L-methionyl-tRNA N-formyltransferase | L-Methionyl-tRNA + 10-Formyltetrahydrofolate <-> N-Formylmethionyl-tRNA + H+ + Tetrahydrofolate | cytosol | 2.1.2.9 | gvh:HMPREF9231_0777 or thep:DYI95_004580 or tmr:Tmar_0918 | -
rxn31923_c: Formate--Tetrahydrofolate Ligase | ATP + Formate + Tetrahydrofolate <-> ADP + Phosphate + 10-Formyltetrahydrofolate | cytosol | 6.3.4.3 | gvg:HMPREF0421_20275 | -
rxn12649_c: 5,6,7,8-Tetrahydrofolate:Nadp+ Oxidoreductase | Folate + 2 NADPH + 2 H+ <-> 2 NADP + Tetrahydrofolate | cytosol | 1.5.1.3 | gvg:HMPREF0421_20548 | -
rxn30104_c: 5,6,7,8-tetrahydrofolate:NADP+ oxidoreductase | NADP + Tetrahydrofolate <-> NADPH + H+ + Dihydrofolate | cytosol | 1.5.1.3 | gvg:HMPREF0421_20548 | -
rxn01601_c: Dihydrofolate:NAD+ oxidoreductase | NAD + Dihydrofolate <-> NADH + H+ + Folate | cytosol | 1.5.1.3 | gvg:HMPREF0421_20548 | -
rxn14120_c: 5,6,7,8-Tetrahydrofolate:NAD+ oxidoreductase | 2 NAD + Tetrahydrofolate <-> 2 NADH + 2 H+ + Folate | cytosol | 1.5.1.3 | gvg:HMPREF0421_20548 | -
rxn01602_c: Dihydrofolate:NADP+ oxidoreductase | NADP + Dihydrofolate <-> NADPH + H+ + Folate | cytosol | 1.5.1.3 | gvg:HMPREF0421_20548 | -
rxn32434_c: 5,6,7,8-Tetrahydrofolate:NAD+ oxidoreductase | NADH + H+ + Dihydrofolate <-> NAD + Tetrahydrofolate | cytosol | 1.5.1.3 | gvg:HMPREF0421_20548 | -